Teichoic acid biosynthesis in Desulfosporosinus fructosivorans

Class: Cell wall biogenesis. Proteins placed by automatic annotation (unreviewed entries).

Member: N-acetylglucosaminyldiphosphoundecaprenol N-acetyl-beta-D-mannosaminyltransferase (EC 2.4.1.187). Genes: E4K67_19590 (A0A4Z0R2Q4)
  UDP-N-acetyl-alpha-D-mannosamine + N-acetyl-alpha-D-glucosaminyl-di-trans,octa-cis-undecaprenyl diphosphate = N-acetyl-beta-D-mannosaminyl-(1->4)-N-acetyl-alpha-D-glucosaminyl di-trans,octa-cis-undecaprenyl diphosphate + UDP + H(+) [RHEA:16053]
